A KEGG organism pathway
Organism: Streptomyces akebiae (Prokaryotes > Bacteria > Actinomycetota > Streptomyces)
The steps and any description are KEGG's general ones. This genome's genes are matched to them by orthology.

Reactions
Daidzin => Daidzein. Daidzin + H2O <=> Daidzein + beta-D-Glucose (R13051, EC 3.2.1.21). Catalysed by beta-glucosidase: K1J60_04230, K1J60_12450, K1J60_14385, K1J60_31395, K1J60_38635; beta-glucosidase: K1J60_27910, K1J60_29595.
Genistin => Genistein. Genistin + H2O <=> Genistein + beta-D-Glucose (R13052, EC 3.2.1.21). Catalysed by beta-glucosidase: K1J60_04230, K1J60_12450, K1J60_14385, K1J60_31395, K1J60_38635; beta-glucosidase: K1J60_27910, K1J60_29595.
Rutin => Isoquercitrin. Rutin + H2O <=> Isoquercitrin + beta-L-Rhamnose (R13063, EC 3.2.1.40). Catalysed by alpha-L-rhamnosidase: K1J60_40485, K1J60_43535, K1J60_43595, K1J60_43600.
Isoquercitrin => Quercetin. Isoquercitrin + H2O <=> Quercetin + beta-D-Glucose (R13065, EC 3.2.1.21). Catalysed by beta-glucosidase: K1J60_04230, K1J60_12450, K1J60_14385, K1J60_31395, K1J60_38635; beta-glucosidase: K1J60_27910, K1J60_29595.
Naringin => Naringenin 7-O-beta-D-glucoside. Naringin + H2O <=> Naringenin 7-O-beta-D-glucoside + beta-L-Rhamnose (R13064, EC 3.2.1.40). Catalysed by alpha-L-rhamnosidase: K1J60_40485, K1J60_43535, K1J60_43595, K1J60_43600.
Naringenin 7-O-beta-D-glucoside => Naringenin. Naringenin 7-O-beta-D-glucoside + H2O <=> Naringenin + beta-D-Glucose (R13081, EC 3.2.1.21). Catalysed by beta-glucosidase: K1J60_04230, K1J60_12450, K1J60_14385, K1J60_31395, K1J60_38635; beta-glucosidase: K1J60_27910, K1J60_29595.

The pathway described above: Degradation of flavonoids - Streptomyces akebiae
KEGG pathway sakb00946
Class: Metabolism > Biosynthesis of other secondary metabolites

Flavonoids are polyphenolic compounds with the C6-C3-C6 skeleton structure. Natural flavonoids, including their O-glycoside and C-glycoside forms, are synthesized as plant secondary metabolites and thus ubiquitously found in foods of plant origin. Because of the potential health benefits of dietary flavonoids, there has been much interest in characterizing the involvement of gut microbiome and identifying key metabolites and their interactions. For example, equol metabolized from soy products is known to have estrogenic activity.
